L-proline biosynthesis in Microbacterium aurum

Class: Amino-acid biosynthesis. Proteins placed by automatic annotation (unreviewed entries).

Sub-pathway: L-glutamate 5-semialdehyde from L-glutamate
Step 1 of 2: glutamate 5-kinase (EC 2.7.2.11). Genes: proB (BOH66_09300, A0A1P8U8J1)
  L-glutamate + ATP = L-glutamyl 5-phosphate + ADP [RHEA:14877]
Step 2 of 2: glutamate-5-semialdehyde dehydrogenase (EC 1.2.1.41). Genes: proA (BOH66_09305, A0A1P8U8L5)
  L-glutamate 5-semialdehyde + phosphate + NADP(+) = L-glutamyl 5-phosphate + NADPH + H(+) [RHEA:19541]

Sub-pathway: L-proline from L-glutamate 5-semialdehyde
Step 1 of 1: pyrroline-5-carboxylate reductase (EC 1.5.1.2). Genes: proC (BOH66_03975, A0A1P8U5X8)
  L-proline + NAD(+) = (S)-1-pyrroline-5-carboxylate + NADH + 2 H(+) [RHEA:14105]
  L-proline + NADP(+) = (S)-1-pyrroline-5-carboxylate + NADPH + 2 H(+) [RHEA:14109]

Not placed at a step:
Other members. Genes: BOH66_02135 (A0A1P8U545)
